Pathway: Biosynthesis of various plant secondary metabolites - Bacteroides parvus
KEGG pathway bhum00999
Organism: Bacteroides parvus (Prokaryotes > Bacteria > Bacteroidota > Bacteroides)
Projected from a reference pathway through KEGG orthologs, so not all of it need apply to this organism.
Class: Metabolism > Biosynthesis of other secondary metabolites

Reactions:
* L-Methionine => S-Adenosyl-L-methionine. Orthophosphate + Diphosphate + S-Adenosyl-L-methionine <=> ATP + L-Methionine + H2O (R00177, EC 2.5.1.6). Catalysed by S-adenosylmethionine synthetase: metK (JXR92_003920).
* cis-beta-D-Glucosyl-2-hydroxycinnamate => cis-2-Hydroxycinnamate. cis-beta-D-Glucosyl-2-hydroxycinnamate + H2O <=> cis-2-Hydroxycinnamate + D-Glucose (R04998, EC 3.2.1.21). Catalysed by beta-glucosidase: JXR92_000765, JXR92_002250, bglX (JXR92_002360), bglX (JXR92_002375), bglX (JXR92_002845), JXR92_004475, JXR92_004820, JXR92_005240, JXR92_005245, JXR92_005560, JXR92_007505, bglX (JXR92_009515), bglX (JXR92_011625), JXR92_015355, JXR92_015360, JXR92_016310.
